EMBL GEMs Aquiflexum balticum DSM 16537: Central Metabolism
Organism: Aquiflexum balticum DSM 16537
4 reactions and 8 genes.
The model file names no subsystems; reactions are grouped by the subsystem or pathway that their identifiers have in BiGG, VMH, KEGG or MetaCyc, so a group may be only a fragment of its pathway.

- FAD + Glycerol 3-phosphate -> Dihydroxyacetone phosphate + FADH2 in the cytosol. Glycerol-3-phosphate dehydrogenase (FAD) (EC 1.1.99.5), encoded by WP_084119885.1.
- Myo-Inositol + NAD+ -> H+ + NADH + 2-Inosose in the cytosol. Inositol 2-dehydrogenase (EC 1.1.1.18), encoded by WP_084120022.1 or WP_084121319.1.
- Acetoacetate + Succinyl-CoA -> Acetoacetyl-CoA + Succinate in the cytosol. 3-oxoacid CoA-transferase (Succinyl-CoA: acetoacetate) (EC 2.8.3.5), encoded by WP_084121105.1 or WP_084121106.1 or (WP_084121105.1 and WP_084121106.1).
- Menaquinone 8 [cytosol] + Succinate [cytosol] + 2 H+ [periplasm] -> Fumarate [cytosol] + 2 H+ [cytosol] + Menaquinol 8 [cytosol]. Fumarate reductase / succinate dehydrogenase (irreversible) (periplasmic, membrane potential dissipating), encoded by WP_084120515.1 and WP_084120516.1 and WP_084120517.1.

Genes: WP_084120515.1, WP_084120516.1, WP_084120517.1, WP_084119885.1, WP_084120022.1, WP_084121319.1, WP_084121105.1, WP_084121106.1